# Carbohydrate metabolism > starch metabolism > granule initiation

Organism: Solanum lycopersicum
Source: MapMan bin assignment (MapMan store resource 539)

Carbohydrate metabolism > starch metabolism > granule initiation > initiation factor (PTST2) (2):
LOC101254994, Solyc01g010470

Carbohydrate metabolism > starch metabolism > granule initiation > initiation factor (PTST3) (1):
- LOC101260965 (protein PTST homolog 3, chloroplastic)

Carbohydrate metabolism > starch metabolism > granule initiation > initiation factor (MRC/PII1) (1):
LOC101265150

Carbohydrate metabolism > starch metabolism > granule initiation > initiation factor (MFP1) (1):
- MFP1 (MAR-binding filament-like protein 1)

Identifier: 3.2.1
Parent bin: Carbohydrate metabolism > starch metabolism
Child terms with annotated genes: Carbohydrate metabolism > starch metabolism > granule initiation > initiation factor (PTST2) (2); Carbohydrate metabolism > starch metabolism > granule initiation > initiation factor (PTST3) (1); Carbohydrate metabolism > starch metabolism > granule initiation > initiation factor (MRC/PII1) (1); Carbohydrate metabolism > starch metabolism > granule initiation > initiation factor (MFP1) (1)
